Organism: Arabidopsis thaliana
Source: MapMan bin assignment (Mercator4 X4, Ensembl Plants 39)

Genes assigned to this bin (3):
- AT4G15000 (Ribosomal L27e protein family)
- AT2G32220 (Ribosomal L27e protein family)
- AT3G22230 (Ribosomal L27e protein family)

MapMan bin: Protein biosynthesis > cytosolic ribosome > large subunit (LSU) > LSU proteome component > RPL27 component
Identifier: 17.1.1.1.27
Parent bin: Protein biosynthesis > cytosolic ribosome > large subunit (LSU) > LSU proteome component
